Transport, Inner Membrane in Rhodococcus tukisamuensis NBRC 100609
Subsystem of EMBL GEMs Rhodococcus tukisamuensis NBRC 100609, a genome-scale metabolic model of Rhodococcus tukisamuensis NBRC 100609. It holds 128 reactions and 65 genes.
The model file names no subsystems; reactions are grouped by the subsystem or pathway that their identifiers have in BiGG, VMH, KEGG or MetaCyc, so a group may be only a fragment of its pathway.

- 1,2-Diacyl-sn-glycerol (didodecanoyl, n-C12:0) [periplasm] -> 1,2-Diacyl-sn-glycerol (didodecanoyl, n-C12:0) [cytosol]. 1,2 diacylglycerol transport via flipping (periplasm to cytoplasm, n-C12:0), no gene assigned.
- 1,2-Diacyl-sn-glycerol (ditetradecanoyl, n-C14:0) [periplasm] -> 1,2-Diacyl-sn-glycerol (ditetradecanoyl, n-C14:0) [cytosol]. 1,2 diacylglycerol transport via flipping (periplasm to cytoplasm, n-C14:0), no gene assigned.
- 1,2-Diacyl-sn-glycerol (ditetradec-7-enoyl, n-C14:1) [periplasm] -> 1,2-Diacyl-sn-glycerol (ditetradec-7-enoyl, n-C14:1) [cytosol]. 1,2 diacylglycerol transport via flipping (periplasm to cytoplasm, n-C14:1), no gene assigned.
- 1,2-Diacyl-sn-glycerol (dihexadec-9-enoyl, n-C16:1) [periplasm] -> 1,2-Diacyl-sn-glycerol (dihexadec-9-enoyl, n-C16:1) [cytosol]. 1,2 diacylglycerol transport via flipping (periplasm to cytoplasm, n-C16:1), no gene assigned.
- 1,2-Diacyl-sn-glycerol (dioctadecanoyl, n-C18:0) [periplasm] -> 1,2-Diacyl-sn-glycerol (dioctadecanoyl, n-C18:0) [cytosol]. 1,2 diacylglycerol transport via flipping (periplasm to cytoplasm, n-C18:0), no gene assigned.
- 1,2-Diacyl-sn-glycerol (dioctadec-11-enoyl, n-C18:1) [periplasm] -> 1,2-Diacyl-sn-glycerol (dioctadec-11-enoyl, n-C18:1) [cytosol]. 1,2 diacylglycerol transport via flipping (periplasm to cytoplasm, n-C18:1), no gene assigned.
- 2-hexadecanoyl-sn-glycerol 3-phosphate [periplasm] -> 2-hexadecanoyl-sn-glycerol 3-phosphate [cytosol]. 2-Acyl-sn-glycero-3-phosphatidate (n-C16:0) transporter via facilitated diffusion (periplasm), no gene assigned.
- 2-Acyl-sn-glycero-3-phosphoethanolamine (n-C12:0) [periplasm] -> 2-Acyl-sn-glycero-3-phosphoethanolamine (n-C12:0) [cytosol]. 2-Acyl-sn-glycero-3-phosphoethanolamine (n-C12:0) transporter via facilitated diffusion (periplasm), no gene assigned.
- 2-Acyl-sn-glycero-3-phosphoethanolamine (n-C14:0) [periplasm] -> 2-Acyl-sn-glycero-3-phosphoethanolamine (n-C14:0) [cytosol]. 2-Acyl-sn-glycero-3-phosphoethanolamine (n-C14:0) transporter via facilitated diffusion (periplasm), no gene assigned.
- 2-Acyl-sn-glycero-3-phosphoethanolamine (n-C14:1) [periplasm] -> 2-Acyl-sn-glycero-3-phosphoethanolamine (n-C14:1) [cytosol]. 2-Acyl-sn-glycero-3-phosphoethanolamine (n-C14:1) transporter via facilitated diffusion (periplasm), no gene assigned.
- 2-Acyl-sn-glycero-3-phosphoethanolamine (n-C16:0) [periplasm] -> 2-Acyl-sn-glycero-3-phosphoethanolamine (n-C16:0) [cytosol]. 2-Acyl-sn-glycero-3-phosphoethanolamine (n-C16:0) transporter via facilitated diffusion (periplasm), no gene assigned.
- 2-Acyl-sn-glycero-3-phosphoethanolamine (n-C16:1) [periplasm] -> 2-Acyl-sn-glycero-3-phosphoethanolamine (n-C16:1) [cytosol]. 2-Acyl-sn-glycero-3-phosphoethanolamine (n-C16:1) transporter via facilitated diffusion (periplasm), no gene assigned.
- 2-Acyl-sn-glycero-3-phosphoethanolamine (n-C18:0) [periplasm] -> 2-Acyl-sn-glycero-3-phosphoethanolamine (n-C18:0) [cytosol]. 2-Acyl-sn-glycero-3-phosphoethanolamine (n-C18:0) transporter via facilitated diffusion (periplasm), no gene assigned.
- 2-Acyl-sn-glycero-3-phosphoethanolamine (n-C18:1) [periplasm] -> 2-Acyl-sn-glycero-3-phosphoethanolamine (n-C18:1) [cytosol]. 2-Acyl-sn-glycero-3-phosphoethanolamine (n-C18:1) transporter via facilitated diffusion (periplasm), no gene assigned.
- 2-Acyl-sn-glycero-3-phosphoglycerol (n-C12:0) [periplasm] -> 2-Acyl-sn-glycero-3-phosphoglycerol (n-C12:0) [cytosol]. 2-Acyl-sn-glycero-3-phosphoglycerol (n-C12:0) transporter via facilitated diffusion (periplasm), no gene assigned.
- 2-Acyl-sn-glycero-3-phosphoglycerol (n-C14:0) [periplasm] -> 2-Acyl-sn-glycero-3-phosphoglycerol (n-C14:0) [cytosol]. 2-Acyl-sn-glycero-3-phosphoglycerol (n-C14:0) transporter via facilitated diffusion (periplasm), no gene assigned.
- 2-Acyl-sn-glycero-3-phosphoglycerol (n-C14:1) [periplasm] -> 2-Acyl-sn-glycero-3-phosphoglycerol (n-C14:1) [cytosol]. 2-Acyl-sn-glycero-3-phosphoglycerol (n-C14:1) transporter via facilitated diffusion (periplasm), no gene assigned.
- 2-Acyl-sn-glycero-3-phosphoglycerol (n-C16:0) [periplasm] -> 2-Acyl-sn-glycero-3-phosphoglycerol (n-C16:0) [cytosol]. 2-Acyl-sn-glycero-3-phosphoglycerol (n-C16:0) transporter via facilitated diffusion (periplasm), no gene assigned.
- 2-Acyl-sn-glycero-3-phosphoglycerol (n-C16:1) [periplasm] -> 2-Acyl-sn-glycero-3-phosphoglycerol (n-C16:1) [cytosol]. 2-Acyl-sn-glycero-3-phosphoglycerol (n-C16:1) transporter via facilitated diffusion (periplasm), no gene assigned.
- 2-Acyl-sn-glycero-3-phosphoglycerol (n-C18:0) [periplasm] -> 2-Acyl-sn-glycero-3-phosphoglycerol (n-C18:0) [cytosol]. 2-Acyl-sn-glycero-3-phosphoglycerol (n-C18:0) transporter via facilitated diffusion (periplasm), no gene assigned.
- 2-Acyl-sn-glycero-3-phosphoglycerol (n-C18:1) [periplasm] -> 2-Acyl-sn-glycero-3-phosphoglycerol (n-C18:1) [cytosol]. 2-Acyl-sn-glycero-3-phosphoglycerol (n-C18:1) transporter via facilitated diffusion (periplasm), no gene assigned.
- H+ [periplasm] + 4-Hydroxyphenylacetate [periplasm] -> H+ [cytosol] + 4-Hydroxyphenylacetate [cytosol]. 4 hydroxyphenylacetate transport in via proton symport periplasm, encoded by WP_072842604.1 or WP_072843391.1.
- Acetate [periplasm] + H+ [periplasm] <-> Acetate [cytosol] + H+ [cytosol]. Acetate reversible transport via proton symport (periplasm), encoded by WP_072842913.1.
- Acetate [periplasm] + Sodium [periplasm] <-> Acetate [cytosol] + Sodium [cytosol]. Na+/Acetate symport (periplasm), encoded by WP_072842911.1 or WP_072842913.1.
- ATP [cytosol] + H2O [cytosol] + L-Alanine [periplasm] -> ADP [cytosol] + L-Alanine [cytosol] + H+ [cytosol] + Phosphate [cytosol]. L-alanine transport via ABC system (periplasm), encoded by (WP_072842528.1 and WP_072842533.1 and WP_072845624.1 and WP_072845625.1 and WP_083577002.1) or (WP_072842528.1 and WP_072845624.1 and WP_072845625.1 and WP_083577002.1 and WP_083577405.1) or (WP_072842533.1 and WP_072845624.1 and WP_072845625.1 and WP_083577002.1 and WP_083577218.1) or (WP_072845624.1 and WP_072845625.1 and WP_083577002.1 and WP_083577218.1 and WP_083577405.1).
- L-Alanine [periplasm] + H+ [periplasm] -> L-Alanine [cytosol] + H+ [cytosol]. L-alanine transport in via proton symport (periplasm), encoded by WP_072844967.1.
- ATP [cytosol] + H2O [cytosol] + L-Arginine [periplasm] -> ADP [cytosol] + L-Arginine [cytosol] + H+ [cytosol] + Phosphate [cytosol]. L-arginine transport via ABC system (periplasm) (EC 3.6.3.21), encoded by WP_072845616.1 and WP_083577556.1.
- Arsenite [cytosol] + Sodium [periplasm] -> Sodium [cytosol] + Arsenite [periplasm]. Arsenite transporter via sodium antiport (periplasm), encoded by WP_072847144.1.
- L-Aspartate [periplasm] + 3 H+ [periplasm] -> L-Aspartate [cytosol] + 3 H+ [cytosol]. L-asparate transport via proton symport (3 H) (periplasm), encoded by WP_072842499.1.
- L-Aspartate [periplasm] + H+ [periplasm] -> L-Aspartate [cytosol] + H+ [cytosol]. L-aspartate transport in via proton symport (periplasm), encoded by WP_083577417.1.
- Beta-Alanine [periplasm] + H+ [periplasm] -> Beta-Alanine [cytosol] + H+ [cytosol]. Beta-alanine transport in via proton symport (periplasm), encoded by WP_072844967.1.
- ATP [cytosol] + H2O [cytosol] + Butanesulfonate [periplasm] -> ADP [cytosol] + Butanesulfonate [cytosol] + H+ [cytosol] + Phosphate [cytosol]. Butanesulfonate transport via ABC system (periplasm), encoded by (WP_072845753.1 and WP_072845758.1 and WP_072845759.1) or (WP_072846171.1 and WP_072846218.1 and WP_083577466.1) or (WP_072846171.1 and WP_072846218.1 and WP_083577577.1).
- Butyrate (n-C4:0) [periplasm] + H+ [periplasm] <-> Butyrate (n-C4:0) [cytosol] + H+ [cytosol]. Butyrate transport via proton symport, reversible (periplasm), encoded by WP_072842913.1.
- Butyrate (n-C4:0) [periplasm] + Sodium [periplasm] -> Butyrate (n-C4:0) [cytosol] + Sodium [cytosol]. Butyrate transport via sodium symport (periplasm), encoded by WP_072842913.1.
- ATP [cytosol] + H2O [cytosol] + Calcium [periplasm] -> ADP [cytosol] + Calcium [cytosol] + H+ [cytosol] + Phosphate [cytosol]. Calcium transport via ABC system (periplasm) (EC 3.6.3.8), encoded by WP_072842921.1 or WP_083576973.1.
- ATP [cytosol] + H2O [cytosol] + Choline [periplasm] -> ADP [cytosol] + Choline [cytosol] + H+ [cytosol] + Phosphate [cytosol]. Choline transport via ABC system (periplasm), encoded by WP_072847296.1 and WP_072847297.1 and WP_083577582.1.
- ATP [cytosol] + H2O [cytosol] + L-Carnitine [periplasm] -> ADP [cytosol] + L-Carnitine [cytosol] + H+ [cytosol] + Phosphate [cytosol]. L-carnitine transport via ABC system (periplasm), encoded by WP_072847296.1 and WP_072847297.1 and WP_083577582.1.
- L-Carnitine [periplasm] + H+ [periplasm] <-> L-Carnitine [cytosol] + H+ [cytosol]. L-carnitine outward transport (H+ antiport), encoded by WP_072843481.1.
- D-Carnitine [periplasm] + H+ [periplasm] <-> D-Carnitine [cytosol] + H+ [cytosol]. D-carnitine outward transport (H+ antiport), encoded by WP_072843481.1.
- D-Alanine [periplasm] + H+ [periplasm] -> D-Alanine [cytosol] + H+ [cytosol]. D-alanine transport in via proton symport (periplasm), encoded by WP_072844967.1.
- H+ [periplasm] + D Arabinose [cytosol] -> H+ [cytosol] + D Arabinose [periplasm]. D-arabinose transport via proton antiport (periplasm), encoded by WP_083577149.1.
- H+ [periplasm] + D-Serine [periplasm] -> H+ [cytosol] + D-Serine [cytosol]. D-serine transport in via proton symport (periplasm), encoded by WP_072844967.1.
- ATP [cytosol] + H2O [cytosol] + Ethanesulfonate [periplasm] -> ADP [cytosol] + Ethanesulfonate [cytosol] + H+ [cytosol] + Phosphate [cytosol]. Ethanesulfonate transport via ABC system (periplasm), encoded by (WP_072845753.1 and WP_072845758.1 and WP_072845759.1) or (WP_072846171.1 and WP_072846218.1 and WP_083577466.1).
- ATP [cytosol] + CoA [cytosol] + Butyrate (n-C4:0) [periplasm] + H+ [periplasm] -> AMP [cytosol] + Butanoyl-CoA [cytosol] + H+ [cytosol] + Diphosphate [cytosol]. Fatty-acid--CoA ligase (butanoate transport via vectoral Co-A coupling), no gene assigned.
- GTP [cytosol] + H2O [cytosol] + Fe3+ [periplasm] -> Fe3+ [cytosol] + GDP [cytosol] + H+ [cytosol] + Phosphate [cytosol]. Iron (III) transport via ABC system (GTP) (periplasm), encoded by WP_072844080.1.
- ATP [cytosol] + Enterochelin [cytosol] + H2O [cytosol] -> ADP [cytosol] + H+ [cytosol] + Phosphate [cytosol] + Enterochelin [periplasm]. Enterochelin transport2 via ABC system periplasm, encoded by WP_072846008.1.
- Enterochelin [cytosol] + H+ [periplasm] -> H+ [cytosol] + Enterochelin [periplasm]. Enterochelin transport (secretion), encoded by WP_072842953.1.
- Fumarate [periplasm] + 3 H+ [periplasm] -> Fumarate [cytosol] + 3 H+ [cytosol]. Fumarate transport via proton symport (3 H) (periplasm), encoded by WP_072842499.1.
- Succinate [cytosol] + Fumarate [periplasm] <-> Fumarate [cytosol] + Succinate [periplasm]. Succinate:fumarate antiporter (periplasm), encoded by WP_072842499.1.
- 3 H+ [periplasm] + Succinate [periplasm] -> 3 H+ [cytosol] + Succinate [cytosol]. Succintate transport via proton symport (3 H) (periplasm), encoded by WP_072842499.1.
- D-Glucose [periplasm] + H+ [periplasm] -> D-Glucose [cytosol] + H+ [cytosol]. D-glucose transport in via proton symport (periplasm), encoded by WP_072844237.1.
- D-Glucuronate [periplasm] + H+ [periplasm] <-> D-Glucuronate [cytosol] + H+ [cytosol]. D-glucuronate transport via proton symport, reversible (periplasm), encoded by WP_072847048.1.
- ATP [cytosol] + H2O [cytosol] + L-Glutamine [periplasm] -> ADP [cytosol] + L-Glutamine [cytosol] + H+ [cytosol] + Phosphate [cytosol]. L-glutamine transport via ABC system (periplasm) (EC 3.6.3.21), encoded by WP_072845616.1 and WP_083577556.1.
- L-Glutamate [periplasm] + H+ [periplasm] <-> L-Glutamate [cytosol] + H+ [cytosol]. L-glutamate transport via proton symport, reversible (periplasm), encoded by WP_083577417.1.
- 4-Aminobutanoate [cytosol] + L-Glutamate [periplasm] <-> L-Glutamate [cytosol] + 4-Aminobutanoate [periplasm]. 4-aminobutyrate/glutamate antiport (periplasm), encoded by WP_072844873.1.
- 4-Aminobutanoate [periplasm] + H+ [periplasm] -> 4-Aminobutanoate [cytosol] + H+ [cytosol]. 4-aminobutyrate transport in via proton symport (periplasm), encoded by WP_072847095.1.
- ATP [cytosol] + H2O [cytosol] + Glycine betaine [periplasm] -> ADP [cytosol] + Glycine betaine [cytosol] + H+ [cytosol] + Phosphate [cytosol]. Glycine betaine transport via ABC system (periplasm), encoded by WP_072847296.1 and WP_072847297.1 and WP_083577582.1.
- Glycine betaine [periplasm] + H+ [periplasm] -> Glycine betaine [cytosol] + H+ [cytosol]. Glycine betaine transport via proton symport (periplasm), encoded by WP_072843481.1.
- Glycolate [periplasm] + H+ [periplasm] <-> Glycolate [cytosol] + H+ [cytosol]. Glycolate transport via proton symport, reversible (periplasm), no gene assigned.
- Glycolate [periplasm] + Sodium [periplasm] -> Glycolate [cytosol] + Sodium [cytosol]. Glycolate transport via sodium symport (periplasm), encoded by WP_072842911.1.
- Glycine [periplasm] + H+ [periplasm] -> Glycine [cytosol] + H+ [cytosol]. Glycine transport in via proton symport (periplasm), encoded by WP_072844967.1.
- H2O [periplasm] <-> H2O [cytosol]. H2O transport via diffusion (periplasm), encoded by WP_072844982.1 (can also be spontaneous).
- H+ [periplasm] + Hexanoate (n-C6:0) [periplasm] <-> H+ [cytosol] + Hexanoate (n-C6:0) [cytosol]. Hexanoate transport via proton symport, reversible (periplasm), no gene assigned.
- ATP [cytosol] + H2O [cytosol] + L-Histidine [periplasm] -> ADP [cytosol] + H+ [cytosol] + L-Histidine [cytosol] + Phosphate [cytosol]. L-histidine transport via ABC system (periplasm) (EC 3.6.3.21), encoded by WP_072845616.1 and WP_083577556.1.
- ATP [cytosol] + H2O [cytosol] + L-Isoleucine [periplasm] -> ADP [cytosol] + H+ [cytosol] + L-Isoleucine [cytosol] + Phosphate [cytosol]. L-isoleucine transport via ABC system (periplasm), encoded by (WP_072842528.1 and WP_072842533.1 and WP_072845624.1 and WP_072845625.1 and WP_083577002.1) or (WP_072842528.1 and WP_072845624.1 and WP_072845625.1 and WP_083577002.1 and WP_083577405.1) or (WP_072842531.1 and WP_072845624.1 and WP_072845625.1 and WP_072845627.1 and WP_083577405.1) or (WP_072842533.1 and WP_072845624.1 and WP_072845625.1 and WP_083577002.1 and WP_083577218.1) or (WP_072843089.1 and WP_072844420.1 and WP_072845624.1 and WP_072845625.1 and WP_083577219.1) or (WP_072845624.1 and WP_072845625.1 and WP_083577002.1 and WP_083577218.1 and WP_083577405.1).
- H+ [periplasm] + L-Isoleucine [periplasm] <-> H+ [cytosol] + L-Isoleucine [cytosol]. L-isoleucine reversible transport via proton symport (periplasm), no gene assigned.
- ATP [cytosol] + H2O [cytosol] + Isethionic acid [periplasm] -> ADP [cytosol] + H+ [cytosol] + Isethionic acid [cytosol] + Phosphate [cytosol]. Isethionate transport via ABC system (periplasm), encoded by (WP_072845753.1 and WP_072845758.1 and WP_072845759.1) or (WP_072846171.1 and WP_072846218.1 and WP_083577466.1) or (WP_072846171.1 and WP_072846218.1 and WP_083577577.1).
- ATP [cytosol] + H2O [cytosol] + L-Leucine [periplasm] -> ADP [cytosol] + H+ [cytosol] + L-Leucine [cytosol] + Phosphate [cytosol]. L-leucine transport via ABC system (periplasm), encoded by (WP_072842528.1 and WP_072845624.1 and WP_072845625.1 and WP_083577405.1) or (WP_072842528.1 and WP_072842533.1 and WP_072845624.1 and WP_072845625.1 and WP_083577002.1) or (WP_072842528.1 and WP_072845624.1 and WP_072845625.1 and WP_083577002.1 and WP_083577405.1) or (WP_072842531.1 and WP_072845624.1 and WP_072845625.1 and WP_072845627.1 and WP_083577405.1) or (WP_072842533.1 and WP_072845624.1 and WP_072845625.1 and WP_083577002.1 and WP_083577218.1) or (WP_072843089.1 and WP_072844420.1 and WP_072845624.1 and WP_072845625.1 and WP_083577219.1) or (WP_072845624.1 and WP_072845625.1 and WP_083577002.1 and WP_083577218.1 and WP_083577405.1).
- 3 H+ [periplasm] + L-Malate [periplasm] -> 3 H+ [cytosol] + L-Malate [cytosol]. Malate transport via proton symport (3 H) (periplasm), encoded by WP_072842499.1.
- H+ [periplasm] + Mn2+ [periplasm] -> H+ [cytosol] + Mn2+ [cytosol]. Manganese (Mn+2) transport in via proton symport (periplasm), encoded by WP_083577075.1.
- ATP [cytosol] + H2O [cytosol] + Methanesulfonate [periplasm] -> ADP [cytosol] + H+ [cytosol] + Methanesulfonate [cytosol] + Phosphate [cytosol]. Methanesulfonate transport via ABC system (periplasm), encoded by (WP_072845753.1 and WP_072845758.1 and WP_072845759.1) or (WP_072846171.1 and WP_072846218.1 and WP_083577466.1).
- ATP [cytosol] + H2O [cytosol] + 1,2-didodecanoyl-sn-glycerol 3-phosphate [cytosol] -> ADP [cytosol] + H+ [cytosol] + Phosphate [cytosol] + 1,2-didodecanoyl-sn-glycerol 3-phosphate [periplasm]. Phosphatidate transport via ABC system (n-C12:0, periplasm), encoded by WP_072842652.1 or WP_083577246.1.
- ATP [cytosol] + H2O [cytosol] + 1,2-ditetradecanoyl-sn-glycerol 3-phosphate [cytosol] -> ADP [cytosol] + H+ [cytosol] + Phosphate [cytosol] + 1,2-ditetradecanoyl-sn-glycerol 3-phosphate [periplasm]. Phosphatidate transport via ABC system (n-C14:0, periplasm), encoded by WP_072842652.1 or WP_083577246.1.
- ATP [cytosol] + H2O [cytosol] + 1,2-ditetradec-7-enoyl-sn-glycerol 3-phosphate [cytosol] -> ADP [cytosol] + H+ [cytosol] + Phosphate [cytosol] + 1,2-ditetradec-7-enoyl-sn-glycerol 3-phosphate [periplasm]. Phosphatidate transport via ABC system (n-C14:1, periplasm), encoded by WP_072842652.1 or WP_083577246.1.
- ATP [cytosol] + H2O [cytosol] + 1,2-dihexadecanoyl-sn-glycerol 3-phosphate [cytosol] -> ADP [cytosol] + H+ [cytosol] + Phosphate [cytosol] + 1,2-dihexadecanoyl-sn-glycerol 3-phosphate [periplasm]. Phosphatidate transport via ABC system (n-C16:0, periplasm), encoded by WP_072842652.1 or WP_083577246.1.
- ATP [cytosol] + H2O [cytosol] + 1,2-dihexadec-9-enoyl-sn-glycerol 3-phosphate [cytosol] -> ADP [cytosol] + H+ [cytosol] + Phosphate [cytosol] + 1,2-dihexadec-9-enoyl-sn-glycerol 3-phosphate [periplasm]. Phosphatidate transport via ABC system (n-C16:1, periplasm), encoded by WP_072842652.1 or WP_083577246.1.
- ATP [cytosol] + H2O [cytosol] + 1,2-dioctadecanoyl-sn-glycerol 3-phosphate [cytosol] -> ADP [cytosol] + H+ [cytosol] + Phosphate [cytosol] + 1,2-dioctadecanoyl-sn-glycerol 3-phosphate [periplasm]. Phosphatidate transport via ABC system (n-C18:0, periplasm), encoded by WP_072842652.1 or WP_083577246.1.
- ATP [cytosol] + H2O [cytosol] + 1,2-dioctadec-11-enoyl-sn-glycerol 3-phosphate [cytosol] -> ADP [cytosol] + H+ [cytosol] + Phosphate [cytosol] + 1,2-dioctadec-11-enoyl-sn-glycerol 3-phosphate [periplasm]. Phosphatidate transport via ABC system (n-C18:1, periplasm), encoded by WP_072842652.1 or WP_083577246.1.
- Sodium [periplasm] + Phenylacetic acid [periplasm] <-> Sodium [cytosol] + Phenylacetic acid [cytosol]. Phenylacetic acid transport via sodium symport MSF, encoded by WP_072842911.1.
- ATP [cytosol] + H2O [cytosol] + Phosphatidylethanolamine (didodecanoyl, n-C12:0) [cytosol] -> ADP [cytosol] + H+ [cytosol] + Phosphate [cytosol] + Phosphatidylethanolamine (didodecanoyl, n-C12:0) [periplasm]. Phosphatidylethanolamine transport via ABC system (n-C12:0, periplasm), encoded by WP_072842652.1 or WP_072844580.1 or WP_083577246.1.
- ATP [cytosol] + H2O [cytosol] + Phosphatidylethanolamine (ditetradecanoyl, n-C14:0) [cytosol] -> ADP [cytosol] + H+ [cytosol] + Phosphate [cytosol] + Phosphatidylethanolamine (ditetradecanoyl, n-C14:0) [periplasm]. Phosphatidylethanolamine transport via ABC system (n-C14:0, periplasm), encoded by WP_072842652.1 or WP_083577246.1.
- ATP [cytosol] + H2O [cytosol] + Phosphatidylethanolamine (ditetradec-7-enoyl, n-C14:1) [cytosol] -> ADP [cytosol] + H+ [cytosol] + Phosphate [cytosol] + Phosphatidylethanolamine (ditetradec-7-enoyl, n-C14:1) [periplasm]. Phosphatidylethanolamine transport via ABC system (n-C14:1, periplasm), encoded by WP_072842652.1 or WP_083577246.1.
- ATP [cytosol] + H2O [cytosol] + Phosphatidylethanolamine (dihexadecanoyl, n-C16:0) [cytosol] -> ADP [cytosol] + H+ [cytosol] + Phosphate [cytosol] + Phosphatidylethanolamine (dihexadecanoyl, n-C16:0) [periplasm]. Phosphatidylethanolamine transport via ABC system (n-C16:0, periplasm), encoded by WP_072842652.1 or WP_072844580.1 or WP_083577246.1.
- ATP [cytosol] + H2O [cytosol] + Phosphatidylethanolamine (dihexadec-9enoyl, n-C16:1) [cytosol] -> ADP [cytosol] + H+ [cytosol] + Phosphate [cytosol] + Phosphatidylethanolamine (dihexadec-9enoyl, n-C16:1) [periplasm]. Phosphatidylethanolamine transport via ABC system (n-C16:1, periplasm), encoded by WP_072842652.1 or WP_072844580.1 or WP_083577246.1.
- ATP [cytosol] + H2O [cytosol] + Phosphatidylethanolamine (dioctadecanoyl, n-C18:0) [cytosol] -> ADP [cytosol] + H+ [cytosol] + Phosphate [cytosol] + Phosphatidylethanolamine (dioctadecanoyl, n-C18:0) [periplasm]. Phosphatidylethanolamine transport via ABC system (n-C18:0, periplasm), encoded by WP_072842652.1 or WP_072844580.1 or WP_083577246.1.
- ATP [cytosol] + H2O [cytosol] + Phosphatidylethanolamine (dioctadec-11-enoyl, n-C18:1) [cytosol] -> ADP [cytosol] + H+ [cytosol] + Phosphate [cytosol] + Phosphatidylethanolamine (dioctadec-11-enoyl, n-C18:1) [periplasm]. Phosphatidylethanolamine transport via ABC system (n-C18:1, periplasm), encoded by WP_072842652.1 or WP_072844580.1 or WP_083577246.1.
- ATP [cytosol] + H2O [cytosol] + Phosphatidylglycerol (didodecanoyl, n-C12:0) [cytosol] -> ADP [cytosol] + H+ [cytosol] + Phosphate [cytosol] + Phosphatidylglycerol (didodecanoyl, n-C12:0) [periplasm]. Phosphatidylglycerol transport via ABC system (n-C12:0, periplasm), encoded by WP_072842652.1 or WP_083577246.1.
- ATP [cytosol] + H2O [cytosol] + Phosphatidylglycerol (ditetradecanoyl, n-C14:0) [cytosol] -> ADP [cytosol] + H+ [cytosol] + Phosphate [cytosol] + Phosphatidylglycerol (ditetradecanoyl, n-C14:0) [periplasm]. Phosphatidylglycerol transport via ABC system (n-C14:0, periplasm), encoded by WP_072842652.1 or WP_083577246.1.
- ATP [cytosol] + H2O [cytosol] + Phosphatidylglycerol (ditetradec-7-enoyl, n-C14:1) [cytosol] -> ADP [cytosol] + H+ [cytosol] + Phosphate [cytosol] + Phosphatidylglycerol (ditetradec-7-enoyl, n-C14:1) [periplasm]. Phosphatidylglycerol transport via ABC system (n-C14:1, periplasm), encoded by WP_072842652.1 or WP_083577246.1.
- ATP [cytosol] + H2O [cytosol] + Phosphatidylglycerol (dihexadecanoyl, n-C16:0) [cytosol] -> ADP [cytosol] + H+ [cytosol] + Phosphate [cytosol] + Phosphatidylglycerol (dihexadecanoyl, n-C16:0) [periplasm]. Phosphatidylglycerol transport via ABC system (n-C16:0, periplasm), encoded by WP_072842652.1 or WP_083577246.1.
- ATP [cytosol] + H2O [cytosol] + Phosphatidylglycerol (dihexadec-9-enoyl, n-C16:1) [cytosol] -> ADP [cytosol] + H+ [cytosol] + Phosphate [cytosol] + Phosphatidylglycerol (dihexadec-9-enoyl, n-C16:1) [periplasm]. Phosphatidylglycerol transport via ABC system (n-C16:1, periplasm), encoded by WP_072842652.1 or WP_083577246.1.
- ATP [cytosol] + H2O [cytosol] + Phosphatidylglycerol (dioctadecanoyl, n-C18:0) [cytosol] -> ADP [cytosol] + H+ [cytosol] + Phosphate [cytosol] + Phosphatidylglycerol (dioctadecanoyl, n-C18:0) [periplasm]. Phosphatidylglycerol transport via ABC system (n-C18:0, periplasm), encoded by WP_072842652.1 or WP_083577246.1.
- ATP [cytosol] + H2O [cytosol] + Phosphatidylglycerol (dioctadec-11-enoyl, n-C18:1) [cytosol] -> ADP [cytosol] + H+ [cytosol] + Phosphate [cytosol] + Phosphatidylglycerol (dioctadec-11-enoyl, n-C18:1) [periplasm]. Phosphatidylglycerol transport via ABC system (n-C18:1, periplasm), encoded by WP_072842652.1 or WP_083577246.1.
- ATP [cytosol] + H2O [cytosol] + Phosphatidylglycerophosphate (dihexadecanoyl, n-C16:0) [cytosol] -> ADP [cytosol] + H+ [cytosol] + Phosphate [cytosol] + Phosphatidylglycerophosphate (dihexadecanoyl, n-C16:0) [periplasm]. Phosphatidylglycerophosphate transport via ABC system (n-C16:0, periplasm), encoded by WP_072842652.1 or WP_072844580.1 or WP_083577246.1.
- ATP [cytosol] + H2O [cytosol] + Protoheme [cytosol] -> ADP [cytosol] + H+ [cytosol] + Phosphate [cytosol] + Protoheme [periplasm]. Protoheme transport via ABC system (periplasm) (EC 3.6.3.41), no gene assigned.
- ATP [cytosol] + H2O [cytosol] + L-Proline [periplasm] -> ADP [cytosol] + H+ [cytosol] + Phosphate [cytosol] + L-Proline [cytosol]. L-proline transport via ABC system (periplasm), encoded by WP_072847296.1 and WP_072847297.1 and WP_083577582.1.
- H+ [periplasm] + L-Proline [periplasm] <-> H+ [cytosol] + L-Proline [cytosol]. L-proline reversible transport via proton symport (periplasm), encoded by WP_072843481.1 or WP_072846826.1.
- ATP [cytosol] + H2O [cytosol] + Putrescine [periplasm] -> ADP [cytosol] + H+ [cytosol] + Phosphate [cytosol] + Putrescine [cytosol]. Putrescine transport via ABC system (periplasm) (EC 3.6.3.31), encoded by WP_072842660.1.
- H+ [periplasm] + Pyruvate [periplasm] <-> H+ [cytosol] + Pyruvate [cytosol]. Pyruvate reversible transport via proton symport (periplasm), encoded by WP_072842913.1.
- Sodium [periplasm] + Pyruvate [periplasm] -> Sodium [cytosol] + Pyruvate [cytosol]. Pyruvate transport via sodium symport, encoded by WP_072842913.1.
- ATP [cytosol] + H2O [cytosol] + Salmochelin-S4 [cytosol] -> ADP [cytosol] + H+ [cytosol] + Phosphate [cytosol] + Salmochelin-S4 [periplasm]. Salmochelin S4 transport via ABC system periplasm, encoded by WP_072846008.1.
- H+ [periplasm] + Shikimate [periplasm] -> H+ [cytosol] + Shikimate [cytosol]. Shikimate transport in via proton symport (periplasm), encoded by WP_072842790.1 or WP_072843487.1.
- Spermidine [cytosol] + H+ [periplasm] -> H+ [cytosol] + Spermidine [periplasm]. Spermidine transport out via proton antiport (periplasm), encoded by WP_072845028.1 and WP_072845029.1.
- ATP [cytosol] + H2O [cytosol] + Sulfoacetate [periplasm] -> ADP [cytosol] + H+ [cytosol] + Phosphate [cytosol] + Sulfoacetate [cytosol]. Sulfoacetate transport via ABC system (periplasm), encoded by WP_072845753.1 and WP_072845758.1 and WP_072845759.1.
- 3 H+ [periplasm] + D-tartrate [periplasm] -> 3 H+ [cytosol] + D-tartrate [cytosol]. D-tartrate transport via proton symport (3 H) (periplasm), encoded by WP_072842499.1.
- ATP [cytosol] + H2O [cytosol] + L-Threonine [periplasm] -> ADP [cytosol] + H+ [cytosol] + Phosphate [cytosol] + L-Threonine [cytosol]. L-threonine transport via ABC system (periplasm), encoded by (WP_072842528.1 and WP_072842533.1 and WP_072845624.1 and WP_072845625.1 and WP_083577002.1) or (WP_072842528.1 and WP_072845624.1 and WP_072845625.1 and WP_083577002.1 and WP_083577405.1) or (WP_072842531.1 and WP_072845624.1 and WP_072845625.1 and WP_072845627.1 and WP_083577405.1) or (WP_072842533.1 and WP_072845624.1 and WP_072845625.1 and WP_083577002.1 and WP_083577218.1) or (WP_072845624.1 and WP_072845625.1 and WP_083577002.1 and WP_083577218.1 and WP_083577405.1).
- H+ [periplasm] + L-Threonine [periplasm] <-> H+ [cytosol] + L-Threonine [cytosol]. L-threonine reversible transport via proton symport (periplasm), no gene assigned.
- H+ [periplasm] + 4-Hydroxybenzoate [periplasm] <-> 4-Hydroxybenzoate [cytosol] + H+ [cytosol]. UHBZ1t LPAREN pp RPAREN, encoded by WP_072843436.1.
- H+ [periplasm] + Uracil [periplasm] -> H+ [cytosol] + Uracil [cytosol]. Uracil transport in via proton symport (periplasm), encoded by WP_072844055.1.
- Urea [periplasm] <-> Urea [cytosol]. Urea transport via facilitate diffusion (periplasm), no gene assigned.
- ATP [cytosol] + H2O [cytosol] + L-Valine [periplasm] -> ADP [cytosol] + H+ [cytosol] + Phosphate [cytosol] + L-Valine [cytosol]. L-valine transport via ABC system (periplasm), encoded by (WP_072842528.1 and WP_072842533.1 and WP_072845624.1 and WP_072845625.1 and WP_083577002.1) or (WP_072842528.1 and WP_072845624.1 and WP_072845625.1 and WP_083577002.1 and WP_083577405.1) or (WP_072842531.1 and WP_072845624.1 and WP_072845625.1 and WP_072845627.1 and WP_083577405.1) or (WP_072842533.1 and WP_072845624.1 and WP_072845625.1 and WP_083577002.1 and WP_083577218.1) or (WP_072843089.1 and WP_072844420.1 and WP_072845624.1 and WP_072845625.1 and WP_083577219.1) or (WP_072845624.1 and WP_072845625.1 and WP_083577002.1 and WP_083577218.1 and WP_083577405.1).
- H+ [periplasm] + L-Valine [periplasm] <-> H+ [cytosol] + L-Valine [cytosol]. L-valine reversible transport via proton symport (periplasm), no gene assigned.
- ATP [cytosol] + H2O [cytosol] + L-Arabinose [periplasm] -> ADP [cytosol] + L-Arabinose [cytosol] + H+ [cytosol] + Phosphate [cytosol]. L-arabinose transport via ABC system (periplasm) (EC 3.6.3.17), no gene assigned.
- L-Arabinose [cytosol] + H+ [periplasm] -> H+ [cytosol] + L-Arabinose [periplasm]. L-arabinose transport via proton antiport (periplasm), encoded by WP_083577149.1.
- H+ [periplasm] + Arsenate [periplasm] <-> Arsenate [cytosol] + H+ [cytosol]. Arsenate reversible transport via symport (periplasm), no gene assigned.
- Arsenate [cytosol] + Sodium [periplasm] -> Sodium [cytosol] + Arsenate [periplasm]. Arsenate transporter via sodium antiport (periplasm), encoded by WP_072847144.1.
- ATP [cytosol] + H2O [cytosol] + L-Cysteine [periplasm] -> ADP [cytosol] + L-Cysteine [cytosol] + H+ [cytosol] + Phosphate [cytosol]. L-cysteine uptake via ABC system (periplasm) (EC 3.6.3.21), no gene assigned.
- L-Cysteine [cytosol] -> L-Cysteine [periplasm]. L-cysteine export via facilitated transport, encoded by WP_072846660.1.
- GTP [cytosol] + H2O [cytosol] + Fe2+ [periplasm] -> Fe2+ [cytosol] + GDP [cytosol] + H+ [cytosol] + Phosphate [cytosol]. Iron (II) transport via ABC system (GTP) (periplasm), encoded by WP_072844080.1.
- Fe2+ [cytosol] + H+ [periplasm] + Potassium [periplasm] -> H+ [cytosol] + Potassium [cytosol] + Fe2+ [periplasm]. Iron(II) transport out via antiport (periplasm), no gene assigned.
- ATP [cytosol] + Reduced glutathione [cytosol] + H2O [cytosol] -> ADP [cytosol] + H+ [cytosol] + Phosphate [cytosol] + Reduced glutathione [periplasm]. Glutathione export via ABC system (cytoplasm to periplasm), encoded by WP_072843407.1.
- ATP [cytosol] + H2O [cytosol] + Reduced glutathione [periplasm] -> ADP [cytosol] + Reduced glutathione [cytosol] + H+ [cytosol] + Phosphate [cytosol]. Reduced glutathione via ABC system (periplasm), encoded by (WP_072842576.1 and WP_072842578.1 and WP_072844739.1 and WP_072844822.1) or (WP_072842576.1 and WP_072844738.1 and WP_072844739.1 and WP_072844822.1).
- Lactose [cytosol] + H+ [periplasm] -> H+ [cytosol] + Lactose [periplasm]. Lactose transport via proton aniport (periplasm), encoded by WP_083577149.1.
- H+ [periplasm] + Lactose [periplasm] <-> H+ [cytosol] + Lactose [cytosol]. Lactose transport via proton symport (periplasm), no gene assigned.
- ATP [cytosol] + H2O [cytosol] + L-Lysine [periplasm] -> ADP [cytosol] + H+ [cytosol] + L-Lysine [cytosol] + Phosphate [cytosol]. L-lysine transport via ABC system (periplasm) (EC 3.6.3.21), encoded by WP_072845616.1 and WP_083577556.1.
- L-Lysine [cytosol] + H+ [periplasm] -> H+ [cytosol] + L-Lysine [periplasm]. L-lysine transport out via proton antiport (cytoplasm to periplasm), encoded by WP_072846852.1.
- H+ [periplasm] + Melibiose [periplasm] -> H+ [cytosol] + Melibiose [cytosol]. Melibiose transport in via symport (periplasm), encoded by WP_072846617.1.
- Melibiose [cytosol] + H+ [periplasm] -> H+ [cytosol] + Melibiose [periplasm]. Melibiose transport in via antiport (periplasm), encoded by WP_083577149.1.

Genes: WP_072842604.1, WP_072843391.1, WP_072847095.1, WP_072842913.1, WP_072842911.1, WP_072842528.1, WP_072842533.1, WP_072845624.1, WP_072845625.1, WP_083577002.1, WP_083577405.1, WP_083577218.1, WP_072844967.1, WP_083577149.1, WP_072845616.1, WP_083577556.1, WP_072847144.1, WP_072842499.1, WP_083577417.1, WP_072845753.1, WP_072845758.1, WP_072845759.1, WP_072846171.1, WP_072846218.1, WP_083577466.1, WP_083577577.1, WP_072842921.1, WP_083576973.1, WP_072847296.1, WP_072847297.1, WP_083577582.1, WP_072843481.1, WP_072846660.1, WP_072844080.1, WP_072846008.1, WP_072842953.1, WP_072844237.1, WP_072847048.1, WP_072844873.1, WP_072843407.1, WP_072842576.1, WP_072842578.1, WP_072844739.1, WP_072844822.1, WP_072844738.1, WP_072844982.1, WP_072842531.1, WP_072845627.1, WP_072843089.1, WP_072844420.1, WP_083577219.1, WP_072846852.1, WP_072846617.1, WP_083577075.1, WP_072842652.1, WP_083577246.1, WP_072844580.1, WP_072846826.1, WP_072842660.1, WP_072842790.1, WP_072843487.1, WP_072845028.1, WP_072845029.1, WP_072843436.1, WP_072844055.1